# Protein homeostasis > proteolysis > metallopeptidase activities > FtsH endopeptidase activities > FtsH plastidial protease complexes

Organism: Setaria viridis
Source: MapMan bin assignment (PLAZA 5.0)

Protein homeostasis > proteolysis > metallopeptidase activities > FtsH endopeptidase activities > FtsH plastidial protease complexes > component FtsH1/2/5/6/8 (3):
- LOC117851911 (ATP-dependent zinc metalloprotease FTSH 6, chloroplastic)
- LOC117852324 (ATP-dependent zinc metalloprotease FTSH 2, chloroplastic)
- LOC117852642 (ATP-dependent zinc metalloprotease FTSH 1, chloroplastic)

Protein homeostasis > proteolysis > metallopeptidase activities > FtsH endopeptidase activities > FtsH plastidial protease complexes > component FtsH7/9 (1):
- LOC117864570 (ATP-dependent zinc metalloprotease FTSH 7, chloroplastic)

Identifier: 19.4.5.8.2
Parent bin: Protein homeostasis > proteolysis > metallopeptidase activities > FtsH endopeptidase activities
Child terms with annotated genes: Protein homeostasis > proteolysis > metallopeptidase activities > FtsH endopeptidase activities > FtsH plastidial protease complexes > component FtsH1/2/5/6/8 (3); Protein homeostasis > proteolysis > metallopeptidase activities > FtsH endopeptidase activities > FtsH plastidial protease complexes > component FtsH7/9 (1)
